Nucleotides and nucleic acids in Flavobacterium terrae DSM 18829
Subsystem of EMBL GEMs Flavobacterium terrae DSM 18829, a genome-scale metabolic model of Flavobacterium terrae DSM 18829. It holds 3 reactions and 3 genes.
The model file names no subsystems; reactions are grouped by the subsystem or pathway that their identifiers have in BiGG, VMH, KEGG or MetaCyc, so a group may be only a fragment of its pathway.

1. Deoxycytidine kinase, EC 2.7.1.145, 2.7.1.213, 2.7.1.74
   ATP + Deoxycytidine => ADP + DCMP + H+  (cytosol)
   Genes: WP_073308875.1

2. Deoxyinosine kinase
   ATP + Deoxyinosine => ADP + DIMP  (cytosol)
   Genes: WP_073310311.1

3. Phosphoribosylaminoimidazole synthetase, EC 6.3.3.1
   ATP + 2-(Formamido)-N1-(5-phospho-D-ribosyl)acetamidine => ADP + 5-amino-1-(5-phospho-D-ribosyl)imidazole + H+ + Phosphate  (cytosol)
   Genes: WP_073311992.1